A KEGG organism pathway
Organism: Thiothrix unzii (Prokaryotes > Bacteria > other Gammaproteobacteria > Thiothrix)
Derived from the reference map by orthology, which does not show that the pathway is active here.
Only part of this genome's gene assignments is listed here.

Interactions and regulation (reference wiring, genes placed by orthology):
- beta-Lactam antibiotics inhibits J9260_11905 [mrcA], mrdA, J9260_02435 [ftsI] and J9260_12880 [tolC].
- beta-Lactam antibiotics indirectly activates oppB group (oppB, J9260_04385 [oppA], J9260_04400 [oppC], J9260_08455 [oppD], J9260_07080 [oppF]).
- oppB group indirectly activates nagZ.

Genes:
- nagZ (J9260_09670): beta-N-acetylhexosaminidase [K01207; EC 3.2.1.52]
- J9260_02435: penicillin-binding protein 2 [K03587; EC 3.4.16.4]
- J9260_11905: penicillin-binding protein 1A [K05366; EC 2.4.99.28, 3.4.16.4]
- mrdA (J9260_00130): penicillin-binding protein 2 [K05515; EC 3.4.16.4]
- J9260_07080: ATP-binding cassette domain-containing protein [K10823]
- J9260_12880: TolC family outer membrane protein [K12340]
- J9260_04385: peptide ABC transporter substrate-binding protein [K15580]
- oppB (J9260_04395): oligopeptide ABC transporter permease OppB [K15581]
- J9260_04400: ABC transporter permease subunit [K15582]
- J9260_08455: ABC transporter ATP-binding protein [K15583]

This pathway is beta-Lactam resistance - Thiothrix unzii.
KEGG pathway tun01501
Class: Human Diseases > Drug resistance: antimicrobial
